Protoporphyrin-IX biosynthesis in Tianweitania sediminis

Class: Porphyrin-containing compound metabolism. Proteins placed by automatic annotation (unreviewed entries).

Sub-pathway: 5-aminolevulinate from glycine
Step 1 of 1: 5-aminolevulinate synthase (EC 2.3.1.37). Genes: hemA (J5Y06_07700, A0A8J7UGU2)
  succinyl-CoA + glycine + H(+) = 5-aminolevulinate + CO2 + CoA [RHEA:12921]

Sub-pathway: coproporphyrinogen-III from 5-aminolevulinate
Step 1 of 4: porphobilinogen synthase (EC 4.2.1.24). Genes: hemB (J5Y06_10440, A0A8J7UIM4)
  2 5-aminolevulinate = porphobilinogen + 2 H2O + H(+) [RHEA:24064]
Step 2 of 4: hydroxymethylbilane synthase (EC 2.5.1.61). Genes: hemC (J5Y06_02730, A0A8J7UH99)
  4 porphobilinogen + H2O = hydroxymethylbilane + 4 NH4(+) [RHEA:13185]
Step 4 of 4: uroporphyrinogen decarboxylase (EC 4.1.1.37). Genes: hemE (J5Y06_02510, A0A8J7QXG4)
  uroporphyrinogen III + 4 H(+) = coproporphyrinogen III + 4 CO2 [RHEA:19865]

Sub-pathway: protoporphyrinogen-IX from coproporphyrinogen-III (AdoMet route)
Step 1 of 1: coproporphyrinogen dehydrogenase (EC 1.3.98.3). Genes: hemN (J5Y06_00745, A0A8J7QWP1)
  coproporphyrinogen III + 2 S-adenosyl-L-methionine = protoporphyrinogen IX + 2 5'-deoxyadenosine + 2 L-methionine + 2 CO2 [RHEA:15425]

Sub-pathway: protoporphyrinogen-IX from coproporphyrinogen-III (O2 route)
Step 1 of 1: coproporphyrinogen oxidase (EC 1.3.3.3). Genes: hemF (J5Y06_11975, A0A8J7R043)
  coproporphyrinogen III + O2 + 2 H(+) = protoporphyrinogen IX + 2 CO2 + 2 H2O [RHEA:18257]

Sub-pathway: protoporphyrin-IX from protoporphyrinogen-IX
Step 1 of 1. Genes: hemJ (J5Y06_02515, A0A8J7RHX7), J5Y06_00355 (A0A8J7UHX2)
  protoporphyrinogen IX + 3 A = protoporphyrin IX + 3 AH2 [RHEA:62000]
